Pathway: Ribosome biogenesis in eukaryotes - Pygoscelis adeliae (Adelie penguin)
KEGG pathway padl03008
Organism: Pygoscelis adeliae (Adelie penguin) (Eukaryotes > Animals > Birds > other Neoaves)
Genes are placed on KEGG's reference pathway by orthology. The organism may not use every step.
Class: Genetic Information Processing > Translation

Ribosomes are the cellular factories responsible for making proteins. In eukaryotes, ribosome biogenesis involves the production and correct assembly of four rRNAs and about 80 ribosomal proteins. It requires hundreds of factors not present in the mature particle. In the absence of these proteins, ribosome biogenesis is stalled and cell growth is terminated even under optimal growth conditions. The primary pre-rRNA transcript is assembled into the 90S pre-ribosome, which contains both 40S and 60S assembly factors. Within this complex, the pre-rRNA is cleaved. pre-60S ribosomes are subjected to several sequential processing steps in the nucleoplasm involving numerous assembly intermediates before it is exported to the cytoplasm and matured into the 60S ribosomal subunit. The pre-40S ribosome is matured to the small ribosomal subunit in the cytoplasm by cleavage.

Genes:
* CSNK2A2 (103912576): casein kinase II subunit alpha' [K03097; EC 2.7.11.1]
* 103922230: casein kinase II subunit alpha [K03097; EC 2.7.11.1]
* NOL6 (103923267): nucleolar protein 6 [K14544]
* RRP7A (103915873): LOW QUALITY PROTEIN: ribosomal RNA-processing protein 7 homolog A [K14545]
* WDR43 (103925039): WD repeat-containing protein 43 [K14546]
* UTP15 (103919744): U3 small nucleolar RNA-associated protein 15 homolog [K14549]
* HEATR1 (103921227): HEAT repeat-containing protein 1 [K14550]
* WDR75 (103926167): WD repeat-containing protein 75 [K14552]
* UTP18 (103916748): U3 small nucleolar RNA-associated protein 18 homolog [K14553]
* WDR36 (103920855): WD repeat-containing protein 36 isoform X1 [K14554]
* TBL3 (103921434): transducin beta-like protein 3 [K14555]
* WDR3 (103922105): WD repeat-containing protein 3 [K14556]
* UTP6 (103916736): LOW QUALITY PROTEIN: U3 small nucleolar RNA-associated protein 6 homolog [K14557]
* PWP2 (103922509): periodic tryptophan protein 2 homolog [K14558]
* MPHOSPH10 (103914871): U3 small nucleolar ribonucleoprotein protein MPP10 [K14559]
* TCOF1 (103915742): treacle protein [K14562]
* NOP58 (103924421): nucleolar protein 58 [K14565]
* SNU13 (103915793): NHP2-like protein 1 [K12845]
* DKC1 (103923334): H/ACA ribonucleoprotein complex subunit 4 [K11131; EC 5.4.99.-]
* GAR1 (103926054): H/ACA ribonucleoprotein complex subunit 1 [K11128]
* FCF1 (103913039): rRNA-processing protein FCF1 homolog [K14566]
* UTP14A (103923614): U3 small nucleolar RNA-associated protein 14 homolog A [K14567]
* DROSHA (103919216): ribonuclease 3 isoform X1 [K03685; EC 3.1.26.3]
* EMG1 (103921899): ribosomal RNA small subunit methyltransferase NEP1 [K14568; EC 2.1.1.260]
* BMS1 (103924203): ribosome biogenesis protein BMS1 homolog [K14569]
* NAT10 (103925781): N-acetyltransferase 10 [K14521; EC 2.3.1.-]
* RCL1 (103924945): RNA 3'-terminal phosphate cyclase-like protein [K11108]
* POP1 (103917317): ribonucleases P/MRP protein subunit POP1 [K01164; EC 3.1.26.5]
* RPP38 (103922404): ribonuclease P protein subunit p38 [K14523; EC 3.1.26.5]
* POP4 (103913747): ribonuclease P protein subunit p29 [K03538; EC 3.1.26.5]
* POP5 (103922689): ribonuclease P/MRP protein subunit POP5 [K03537; EC 3.1.26.5]
* RPP25 (103925430): ribonuclease P protein subunit p25 [K14525; EC 3.1.26.5]
* RPP25L (103925911): ribonuclease P protein subunit p25-like protein [K14525; EC 3.1.26.5]
* RPP30 (103913914): ribonuclease P protein subunit p30 [K03539; EC 3.1.26.5]
* 103926215: LOW QUALITY PROTEIN: RNA-directed DNA polymerase from mobile element jockey-like [K14530; EC 3.1.26.5]
* RPP40 (103919072): ribonuclease P protein subunit p40 [K14530; EC 3.1.26.5]
* 103921084: RNA exonuclease 1 homolog [K14570; EC 3.1.-.-]
* REXO5 (103917599): putative RNA exonuclease NEF-sp [K14570; EC 3.1.-.-]
* REXO1 (103921173): RNA exonuclease 1 homolog [K14570; EC 3.1.-.-]
* REXO2 (103916558): oligoribonuclease, mitochondrial [K13288; EC 3.1.-.-]
* XRN1 (103917881): LOW QUALITY PROTEIN: 5'-3' exoribonuclease 1 [K12618; EC 3.1.13.-]
* XRN2 (103922061): 5'-3' exoribonuclease 2 [K12619; EC 3.1.13.-]
* GTPBP4 (103918260): LOW QUALITY PROTEIN: nucleolar GTP-binding protein 1 [K06943]
* GNL2 (103920488): nucleolar GTP-binding protein 2 [K14537]
* GNL3 (103915093): guanine nucleotide-binding protein-like 3 [K14538]
* NVL (103925020): nuclear valosin-containing protein-like [K14571]
* MDN1 (103924551): midasin [K14572]
* NOB1 (103918779): RNA-binding protein NOB1 [K11883]
* RAN (103914331): GTP-binding nuclear protein Ran [K07936]
* XPO1 (103913131): exportin-1 [K14290]
* NMD3 (103925291): 60S ribosomal export protein NMD3 [K07562]
* NXT2 (103920155): NTF2-related export protein 2 [K14285]
* EIF6 (103912417): eukaryotic translation initiation factor 6 [K03264]
* SBDS (103912891): ribosome maturation protein SBDS [K14574]
* EFL1 (103922721): elongation factor Tu GTP-binding domain-containing protein 1 [K14536; EC 3.6.5.-]
* LSG1 (103913854): large subunit GTPase 1 homolog [K14539; EC 3.6.1.-]
* AFG2A (103926142): spermatogenesis-associated protein 5 [K14575]
* AK6 (103923433): adenylate kinase isoenzyme 6 [K18532; EC 2.7.4.3]
* RIOK1 (103919022): serine/threonine-protein kinase RIO1 isoform X1 [K07178; EC 2.7.11.1]
* RIOK2 (103915041): serine/threonine-protein kinase RIO2 [K07179; EC 2.7.11.1]

Related pathways:
* Ribosome
